Coenzyme A biosynthesis in Paenibacillus kribbensis

Class: Cofactor biosynthesis. Proteins placed by automatic annotation (unreviewed entries).

Sub-pathway: CoA from (R)-pantothenate
Step 1 of 5: pantothenate kinase (EC 2.7.1.33). Genes: coaX (B4V02_24930, A0A222WU51)
  (R)-pantothenate + ATP = (R)-4'-phosphopantothenate + ADP + H(+) [RHEA:16373]
Step 3 of 5: phosphopantothenoylcysteine decarboxylase (EC 4.1.1.36); phosphopantothenate--cysteine ligase (CTP) (EC 6.3.2.5). Genes: coaBC (B4V02_09635, A0A222WKA7)
  N-[(R)-4-phosphopantothenoyl]-L-cysteine + H(+) = (R)-4'-phosphopantetheine + CO2 [RHEA:16793]
  (R)-4'-phosphopantothenate + L-cysteine + CTP = N-[(R)-4-phosphopantothenoyl]-L-cysteine + CMP + diphosphate + H(+) [RHEA:19397]
Step 4 of 5: pantetheine-phosphate adenylyltransferase (EC 2.7.7.3). Genes: coaD (B4V02_15585, A0A222WQH4)
  (R)-4'-phosphopantetheine + ATP + H(+) = 3'-dephospho-CoA + diphosphate [RHEA:19801]
Step 5 of 5: dephospho-CoA kinase (EC 2.7.1.24). Genes: coaE (B4V02_16955, A0A222WQZ9)
  3'-dephospho-CoA + ATP = ADP + CoA + H(+) [RHEA:18245]
